# Chemokine signaling pathway - Dipodomys merriami (Merriam's kangaroo rat)
KEGG pathway dmer04062
Organism: Dipodomys merriami (Merriam's kangaroo rat) (Eukaryotes > Animals > Mammals > Rodents)
Genes are placed on KEGG's reference pathway by orthology. The organism may not use every step.
Only part of this genome's gene assignments is listed here.
Class: Organismal Systems > Immune system

## Interactions and regulation (reference wiring, genes placed by orthology)
- Cxcl8 group (Cxcl8, Cxcl9, Cxcl10, Cxcl11, Cxcl12, Cxcl13, Cxcl16, Cx3cl1, Ccl4, Ccl5, Ccl16, Ccl17, Ccl19, Ccl20, Ccl21, Ccl22, Ccl25, Ccl27, 138821058 [CXCL1_2_3], 138821074 [CXCL1_2_3], 138820587 [CXCL5_6], 138821038 [PPBP], 138807792 [CXCL14], 138809381 [CXCL14], 138818184 [XCL], 138819692 [XCL], 138830360 [CCL3], 138830361 [CCL3], 138830365 [CCL14], 138830363 [CCL15_23], 138818183 [CCL27]) activates Cxcr3 group (Cxcr3, Cxcr4, Cxcr6, Xcr1, Cx3cr1, Ccr6, Ccr4, Ccr7, Ccr3, Ccr10, 138823825 [CXCR2], 138829911 [CXCR1], 138810777 [CXCR5], 138838993 [CXCR5], 138823931 [CCR2], 138824004 [CCR5], 138824005 [CCR1]) by binding.
- Cxcr3 group activates Jak2/Jak3 and Gnai1/Gnai2/Gnai3.
- Cxcr3 group is linked to 138837019 [GNAQ] (relation type not given).
- Jak2/Jak3 activates Stat1 group (Stat1, Stat2, Stat3, 138830992 [STAT5B]) by phosphorylation.
- Gnai1/Gnai2/Gnai3 inhibits Adcy1 group (Adcy1, Adcy2, Adcy3, Adcy4, Adcy5, Adcy6, Adcy7, Adcy8).
- Gnai1/Gnai2/Gnai3 activates Lyn group (Lyn, Hck, Fgr, Src).
- Gnai1/Gnai2/Gnai3 dissociates from Gnb1 group (Gnb1, Gnb2, Gnb5, Gng4, Gng10, Gng11, Gng13, Gngt1, Gngt2, 138807589 [GNG7], 138831576 [GNG10], 138808824 [GNG12], 138817657 [GNG12], 138825294 [GNG13]).
- Adcy1 group activates Prkaca/Prkacb via 3',5'-Cyclic AMP.
- Gnb1 group activates Prex1, Pik3ca group (Pik3ca, Pik3cb, Pik3cd, Pik3r3, Pik3r2, Pik3r1, 138827160 [PIK3CA_B_D]) and Plcb2 group (Plcb2, Plcb1, Plcb4, Plcg1, 138806839 [PLCB], 138824260 [PLCB]).
- Pik3ca group indirectly activates Hras group (Hras, Kras, Nras, 138818570 [HRAS]) and Prkcz.
- Pik3ca group activates Akt3/138811222 [AKT] and Prex1 via Phosphatidylinositol-3,4,5-trisphosphate.
- Pik3ca group activates Itk.
- Pik3ca group activates Ptk2 by phosphorylation.
- Prkcz activates Mapk1/138841723 [ERK].
- Hras group activates Braf/138824822 [RAF1].
- Braf/138824822 [RAF1] activates Map2k1 by phosphorylation.
- Map2k1 activates Mapk1/138841723 [ERK] by phosphorylation.
- Prex1 activates Rac1/Rac2/Rac3.
- Rac1/Rac2/Rac3 indirectly activates Pak1.
- Akt3/138811222 [AKT] acts indirectly on Chuk/Ikbkb/Ikbkg (phosphorylation).
- Akt3/138811222 [AKT] inhibits Gsk3a/Gsk3b/138813594 [GSK3A] and Foxo3 by phosphorylation.
- Chuk/Ikbkb/Ikbkg phosphorylates Nfkbia.
- Nfkbia dissociates from Nfkb1/138818806 [RELA].
- Itk activates Vav3/Vav1/Vav2.
- Vav3/Vav1/Vav2 activates Rac1/Rac2/Rac3.
- Vav3/Vav1/Vav2 indirectly activates Cdc42.
- Cdc42 activates Pak1, Was and the complex of Pard3 + Prkcz + Tiam1.
- Ptk2 binds 138825107 [BCAR1].
- 138825107 [BCAR1] binds Crkl/138834341 [CRK].
- Plcb2 group activates D-myo-Inositol 1,4,5-trisphosphate.
- Plcb2 group activates Prkcb/Prkcd via Diacylglycerol.
- Prkcb/Prkcd indirectly activates Ncf1 and Ptk2b.
- Ptk2b activates the complex of Ptk2 + Crkl/138834341 [CRK] + 138825107 [BCAR1].
- Lyn group activates Shc2/Shc3 and Itk.
- Lyn group activates Pik3ca group, Elmo1, Ptk2b and Ptk2 by phosphorylation.
- Lyn group is linked to Pik3cg/Pik3r6/Pik3r5 (relation type not given).
- Shc2/Shc3 binds Grb2.
- Grb2 binds Sos1/Sos2.
- Sos1/Sos2 indirectly activates Hras group.
- Pik3cg/Pik3r6/Pik3r5 is linked to Phosphatidylinositol-3,4,5-trisphosphate (relation type not given).
- Pik3cg/Pik3r6/Pik3r5 is linked to Itk, Ptk2, Hras group and Prkcz (relation type not given).
- Elmo1 activates Rac1/Rac2/Rac3.
- Ptk2b binds Crkl/138834341 [CRK].
- 138837019 [GNAQ] is linked to Plcb2 group (relation type not given).
- Grk5/Grk4/Grk6 phosphorylates Cxcr3 group.
- Tiam1 activates Rac1/Rac2/Rac3.
- Arrb2/Arrb1 binds Cxcr3 group.
- Calcium cation activates Prkcb/Prkcd.
- Rap1a/Rap1b indirectly activates Cdc42.

## Genes
- Pik3ca (138806468): phosphatidylinositol-4,5-bisphosphate 3-kinase catalytic subunit alpha/beta/delta [K00922; EC 2.7.1.153]
- Pik3cb (138816015): phosphatidylinositol-4,5-bisphosphate 3-kinase catalytic subunit alpha/beta/delta [K00922; EC 2.7.1.153]
- 138827160: phosphatidylinositol-4,5-bisphosphate 3-kinase catalytic subunit alpha/beta/delta [K00922; EC 2.7.1.153]
- Pik3cd (138838149): phosphatidylinositol-4,5-bisphosphate 3-kinase catalytic subunit alpha/beta/delta [K00922; EC 2.7.1.153]
- Plcg1 (138805170): phosphatidylinositol phospholipase C, gamma-1 [K01116; EC 3.1.4.11]
- Nfkb1 (138826947): nuclear factor NF-kappa-B p105 subunit [K02580]
- Pik3r3 (138803392): phosphoinositide-3-kinase regulatory subunit alpha/beta/delta [K02649]
- Pik3r2 (138817677): phosphoinositide-3-kinase regulatory subunit alpha/beta/delta [K02649]
- Pik3r1 (138832963): phosphoinositide-3-kinase regulatory subunit alpha/beta/delta [K02649]
- Hras (138813003): GTPase HRas [K02833]
- 138818570: GTPase HRas [K02833]
- Gsk3b (138832329): glycogen synthase kinase 3 beta [K03083; EC 2.7.11.26]
- Sos1 (138829216): son of sevenless [K03099]
- Sos2 (138830886): son of sevenless [K03099]
- 138829911: C-X-C chemokine receptor type 1-like [K04175]
- 138824005: C-C chemokine receptor type 1-like isoform X1 [K04176]
- 138823931: C-C chemokine receptor type 2-like [K04177]
- Ccr3 (138823932): (RefSeq) C-C chemokine receptor type 3 [K04178]
- Ccr4 (138816618): (RefSeq) C-C chemokine receptor type 4 [K04179]
- 138824004: C-C chemokine receptor type 5-like isoform X1 [K04180]
- Ccr6 (138819100): (RefSeq) C-C chemokine receptor type 6 [K04181]
- Ccr7 (138831039): (RefSeq) C-C chemokine receptor type 7 [K04182]
- Ccr10 (138830979): (RefSeq) C-C chemokine receptor type 10 [K04185]
- Cxcr3 (138840283): (RefSeq) C-X-C chemokine receptor type 3 [K04188]
- Cxcr4 (138828105): (RefSeq) C-X-C chemokine receptor type 4 [K04189]
- 138810777: C-X-C chemokine receptor type 5-like [K04190]
- 138838993: C-X-C chemokine receptor type 5 [K04190]
- Cxcr6 (138823982): (RefSeq) C-X-C chemokine receptor type 6 [K04191]
- Cx3cr1 (138823953): (RefSeq) CX3C chemokine receptor 1 [K04192]
- Xcr1 (138823926): (RefSeq) chemokine XC receptor 1 [K04193]
- Pard3 (138805698): partitioning defective protein 3 [K04237]
- Prkaca (138813751): protein kinase A [K04345; EC 2.7.11.11]
- Prkacb (138817048): protein kinase A [K04345; EC 2.7.11.11]
- 138808824: putative guanine nucleotide-binding protein G(I)/G(S)/G(O) subunit gamma-14 [K04347]
- 138817657: putative guanine nucleotide-binding protein G(I)/G(S)/G(O) subunit gamma-14 [K04347]
- Rap1a (138816509): Ras-related protein Rap-1A [K04353]
- Grb2 (138807343): growth factor receptor-bound protein 2 [K04364]
- Braf (138809860): B-Raf proto-oncogene serine/threonine-protein kinase [K04365; EC 2.7.11.1]
- 138824822: RAF proto-oncogene serine/threonine-protein kinase isoform X1 [K04366; EC 2.7.11.1]
- Map2k1 (138808865): mitogen-activated protein kinase kinase 1 [K04368; EC 2.7.12.2]
- Mapk1 (138808266): mitogen-activated protein kinase 1 [K04371; EC 2.7.11.24]
- 138841723: mitogen-activated protein kinase 3 [K04371; EC 2.7.11.24]
- Rac1 (138834790): Ras-related C3 botulinum toxin substrate 1 [K04392]
- Cdc42 (138838333): cell division control protein 42 [K04393]
- Pak1 (138836372): p21-activated kinase 1 [K04409; EC 2.7.11.1]
- Crkl (138808280): C-crk adapter molecule crk [K04438]
- 138834341: C-crk adapter molecule crk [K04438]
- Arrb2 (138813283): beta-arrestin [K04439]
- Arrb1 (138836395): beta-arrestin [K04439]
- Jak2 (138836953): Janus kinase 2 [K04447; EC 2.7.10.2]
- 138811222: RAC-beta serine/threonine-protein kinase [K04456; EC 2.7.11.1]
- Akt3 (138841229): RAC-gamma serine/threonine-protein kinase isoform X1 [K04456; EC 2.7.11.1]
- Chuk (138809011): inhibitor of nuclear factor kappa-B kinase subunit alpha [K04467; EC 2.7.11.10]
- Rock1 (138832094): Rho-associated protein kinase 1 [K04514; EC 2.7.11.39]
- Gnb1 (138838063): guanine nucleotide-binding protein G(I)/G(S)/G(T) subunit beta-1 [K04536]
- Gnb2 (138804808): guanine nucleotide-binding protein G(I)/G(S)/G(T) subunit beta-2 [K04537]
- Gnb5 (138808994): guanine nucleotide-binding protein subunit beta-5 [K04539]
- Gng4 (138810809): guanine nucleotide-binding protein G(I)/G(S)/G(O) subunit gamma-4 [K04541]
- 138807589: guanine nucleotide-binding protein G(I)/G(S)/G(O) subunit gamma-7 [K04543]
- Gng10 (138819993): guanine nucleotide-binding protein G(I)/G(S)/G(O) subunit gamma-10 [K04545]
- 138831576: guanine nucleotide-binding protein G(I)/G(S)/G(O) subunit gamma-10 [K04545]
- Gng11 (138809686): guanine nucleotide-binding protein G(I)/G(S)/G(O) subunit gamma-11 [K04546]
- 138825294: guanine nucleotide-binding protein G(I)/G(S)/G(O) subunit gamma-13 [K04547]
- Gng13 (138825300): guanine nucleotide-binding protein G(I)/G(S)/G(O) subunit gamma-13 [K04547]
- Gngt1 (138810096): guanine nucleotide-binding protein G(T) subunit gamma-T1 [K04548]
- Gngt2 (138831136): guanine nucleotide-binding protein G(I)/G(S)/G(O) subunit gamma-T2 [K04549]
- Gnai1 (138809620): guanine nucleotide-binding protein G(i) subunit alpha [K04630]
- Gnai2 (138815926): guanine nucleotide-binding protein G(i) subunit alpha [K04630]
- Gnai3 (138816459): guanine nucleotide-binding protein G(i) subunit alpha [K04630]
- 138837019: guanine nucleotide-binding protein G(q) subunit alpha [K04634]
- Stat3 (138830990): signal transducer and activator of transcription 3 [K04692]
- Nfkbia (138830337): NF-kappa-B inhibitor alpha [K04734]
- 138818806: transcription factor p65 isoform X1 [K04735]
- 138823825: C-X-C chemokine receptor type 2-like [K05050]
- 138830360: C-C motif chemokine 3-like 1 [K05408]
- 138830361: C-C motif chemokine 3-like [K05408]
- Cxcl9 (138820813): (RefSeq) C-X-C motif chemokine 9 [K05416]
- 138821058: growth-regulated alpha protein-like [K05505]
- 138821074: permeability factor 2-like [K05505]
- 138820587: alveolar macrophage chemotactic factor-like [K05506]
- 138818184: lymphotactin-like [K05507]
- 138819692: lymphotactin-like [K05507]
- Cx3cl1 (138806927): (RefSeq) fractalkine [K05508]
- 138830363: C-C motif chemokine 15-like [K05511]
- Ccl19 (138816126): (RefSeq) C-C motif chemokine 19 [K05512]
- Src (138816965): tyrosine-protein kinase Src [K05704; EC 2.7.10.2]
- Ptk2 (138806030): focal adhesion kinase 1 [K05725; EC 2.7.10.2]
- 138825107: breast cancer anti-estrogen resistance protein 1-like isoform X1 [K05726]
- Vav3 (138817360): guanine nucleotide exchange factor VAV [K05730]
- Vav1 (138817835): guanine nucleotide exchange factor VAV [K05730]
- Vav2 (138822276): guanine nucleotide exchange factor VAV [K05730]
- Tiam1 (138832477): T-lymphoma invasion and metastasis-inducing protein 1 [K05731]
- Was (138840364): Wiskott-Aldrich syndrome protein [K05747]
- Lyn (138805735): tyrosine-protein kinase Lyn [K05854; EC 2.7.10.2]
- 138806839: phosphatidylinositol phospholipase C, beta [K05858; EC 3.1.4.11]
- Plcb2 (138816201): phosphatidylinositol phospholipase C, beta [K05858; EC 3.1.4.11]
- Plcb1 (138816730): phosphatidylinositol phospholipase C, beta [K05858; EC 3.1.4.11]
- Plcb4 (138816731): phosphatidylinositol phospholipase C, beta [K05858; EC 3.1.4.11]
- 138824260: phosphatidylinositol phospholipase C, beta [K05858; EC 3.1.4.11]
- Ptk2b (138823393): focal adhesion kinase 2 [K05871; EC 2.7.10.2]
- Prkcd (138824619): novel protein kinase C delta type [K06068; EC 2.7.11.13]
- Ikbkb (138823137): inhibitor of nuclear factor kappa-B kinase subunit beta [K07209; EC 2.7.11.10]
- Ikbkg (138839958): inhibitor of nuclear factor kappa-B kinase subunit gamma [K07210]
- Itk (138807984): IL2-inducible T-cell kinase [K07363; EC 2.7.10.2]
- Kras (138820008): GTPase KRas [K07827]
- Nras (138816569): GTPase NRas [K07828]
- Rap1b (138804094): ras-related protein Rap-1b [K07836]
- Rac2 (138811710): Ras-related C3 botulinum toxin substrate 2 [K07860]
- Rac3 (138833207): Ras-related C3 botulinum toxin substrate 3 [K07861]
- Ncf1 (138836903): neutrophil cytosolic factor 1 [K08011]
- Adcy1 (138822054): adenylate cyclase 1 [K08041; EC 4.6.1.1]
- Adcy2 (138841473): adenylate cyclase 2 [K08042; EC 4.6.1.1]
- Adcy3 (138829092): adenylate cyclase 3 [K08043; EC 4.6.1.1]
- Adcy4 (138829563): adenylate cyclase 4 [K08044; EC 4.6.1.1]
- Adcy5 (138832291): adenylate cyclase 5 [K08045; EC 4.6.1.1]
- Adcy6 (138840188): adenylate cyclase 6 [K08046; EC 4.6.1.1]
- Adcy7 (138820266): adenylate cyclase 7 [K08047; EC 4.6.1.1]
- Adcy8 (138806009): adenylate cyclase 8 [K08048; EC 4.6.1.1]
- Grk5 (138803931): G protein-coupled receptor kinase [K08291; EC 2.7.11.16]
- Grk4 (138826527): G protein-coupled receptor kinase [K08291; EC 2.7.11.16]
- Grk6 (138837577): G protein-coupled receptor kinase [K08291; EC 2.7.11.16]
- Gsk3a (138811256): glycogen synthase kinase 3 alpha [K08822; EC 2.7.11.26]
- 138813594: glycogen synthase kinase 3 alpha [K08822; EC 2.7.11.26]
- Fgr (138838234): tyrosine-protein kinase Fgr [K08891; EC 2.7.10.2]
- Hck (138816865): hemopoietic cell kinase [K08893; EC 2.7.10.2]
- Foxo3 (138819412): forkhead box protein O3 [K09408]
- 138821038: platelet basic protein-like [K10029]
- Cxcl8 (138820549): (RefSeq) interleukin-8 [K10030]
- Cxcl12 (138825990): (RefSeq) stromal cell-derived factor 1 isoform X1 [K10031]
- Cxcl13 (138820611): (RefSeq) C-X-C motif chemokine 13 [K10032]
- 138807792: C-X-C motif chemokine 14 [K10033]
- 138809381: C-X-C motif chemokine 14 [K10033]
- Cxcl16 (138813285): (RefSeq) C-X-C motif chemokine 16 isoform X1 [K10035]
- Jak3 (138817597): Janus kinase 3 [K11218; EC 2.7.10.2]
- Stat1 (138809208): signal transducer and activator of transcription 1 [K11220]
- Stat2 (138842076): signal transducer and activator of transcription 2 [K11221]
- 138830992: signal transducer and activator of transcription 5B [K11224]
- Prex1 (138805253): phosphatidylinositol-3,4,5-trisphosphate-dependent Rac exchanger 1 protein [K12365]
- Elmo1 (138821788): engulfment and cell motility protein 1 [K12366]
- Ccl5 (138830366): (RefSeq) C-C motif chemokine 5 [K12499]
- Cxcl10 (138821003): (RefSeq) C-X-C motif chemokine 10 [K12671]
- Cxcl11 (138820683): (RefSeq) C-X-C motif chemokine 11 [K12672]
- Ccl4 (138830359): (RefSeq) C-C motif chemokine 4 [K12964]
- Ccl25 (138813444): (RefSeq) C-C motif chemokine 25 [K13072]
- Ccl20 (138828313): (RefSeq) C-C motif chemokine 20 [K14625]
- Ccl21 (138818194): (RefSeq) C-C motif chemokine 21 [K16062]
- Ccl27 (138818179): (RefSeq) C-C motif chemokine 27 [K16598]
- 138818183: uncharacterized protein [K16598]
- Rock2 (138822479): Rho-associated protein kinase 2 [K17388; EC 2.7.11.39]
- Shc2 (138817867): SHC-transforming protein 2 [K17447]
- Shc3 (138834710): SHC-transforming protein 3 [K17448]
- Prkcz (138838084): atypical protein kinase C zeta type [K18952; EC 2.7.11.13]
- Prkcb (138815053): classical protein kinase C beta type [K19662; EC 2.7.11.13]
- Ccl17 (138806869): (RefSeq) C-C motif chemokine 17 [K21083]
- 138830365: C-C motif chemokine 14-like [K21092]
- Ccl16 (138830505): (RefSeq) C-C motif chemokine 16 [K21093]
- Ccl22 (138807076): (RefSeq) C-C motif chemokine 22 [K21095]
- Pik3cg (138809575): phosphatidylinositol-4,5-bisphosphate 3-kinase catalytic subunit gamma [K21289; EC 2.7.1.153]
- Pik3r6 (138813150): phosphoinositide-3-kinase regulatory subunit 5/6 [K21290]
- Pik3r5 (138813195): phosphoinositide-3-kinase regulatory subunit 5/6 [K21290]
